# Glycosaminoglycan biosynthesis - heparan sulfate / heparin - Magallana gigas (Pacific oyster)
KEGG pathway crg00534
Organism: Magallana gigas (Pacific oyster) (Eukaryotes > Animals > other Protostomes > Mollusks)
The steps and any description are KEGG's general ones. This genome's genes are matched to them by orthology.
Class: Metabolism > Glycan biosynthesis and metabolism

[Glycosaminoglycan biosynthesis, linkage tetrasaccharide (module M00057, complete in this genome)]
Step 1: [Protein]-L-serine => (Xyl)1 (Ser)1. UDP-D-xylose + [Protein]-L-serine <=> UDP + G00154 (R05925, EC 2.4.2.26). Catalysed by protein xylosyltransferase: 105346131, 117684292.
Step 2: (Xyl)1 (Ser)1 => (Gal)1 (Xyl)1 (Ser)1. UDP-D-galactose + G00154 <=> UDP + G00155 (R05926, EC 2.4.1.133). Catalysed by xylosylprotein 4-beta-galactosyltransferase: 105349030.
Step 3: (Gal)1 (Xyl)1 (Ser)1 => (Gal)2 (Xyl)1 (Ser)1. UDP-D-galactose + G00155 <=> UDP + G00156 (R05927, EC 2.4.1.134). Catalysed by galactosylxylosylprotein 3-beta-galactosyltransferase: 105340554.
Step 4: (Gal)2 (Xyl)1 (Ser)1 => (Gal)2 (GlcA)1 (Xyl)1 (Ser)1. UDP-D-glucuronate + G00156 <=> UDP + G00157 (R05928, EC 2.4.1.135). Catalysed by galactosylgalactosylxylosylprotein 3-beta-glucuronosyltransferase 3: 105326288.

[Glycosaminoglycan biosynthesis, heparan sulfate backbone (module M00059, complete in this genome)]
Step 1: (Gal)2 (GlcA)1 (Xyl)1 (Ser)1 => (Gal)2 (GlcA)1 (GlcNAc)1 (Xyl)1 (Ser)1. UDP-N-acetyl-D-glucosamine + G00157 <=> UDP + G00162 (R05930, EC 2.4.1.223). Catalysed by alpha-1,4-N-acetylglucosaminyltransferase EXTL3: 105341576.
Step 2: (Gal)2 (GlcA)1 (GlcNAc)1 (Xyl)1 (Ser)1 => (Gal)2 (GlcA)2 (GlcNAc)1 (Xyl)1 (Ser)1. UDP-D-glucuronate + G00162 <=> UDP + G00163 (R05935, EC 2.4.1.225). Catalysed by glucuronyl/N-acetylglucosaminyl transferase EXT1: 105325442, 117690299; glucuronyl/N-acetylglucosaminyl transferase EXT2: 105324710.
Step 3: (Gal)2 (GlcA)2 (GlcNAc)1 (Xyl)1 (Ser)1 => (Gal)2 (GlcA)2 (GlcNAc)2 (Xyl)1 (Ser)1. UDP-N-acetyl-D-glucosamine + G00163 <=> UDP + G00164 (R05936, EC 2.4.1.224). Catalysed by alpha-1,4-N-acetylglucosaminyltransferase EXTL3: 105341576.

[Further reactions]
  G00164 + UDP-D-glucuronate <=> G00165 + UDP (R10138, EC 2.4.1.225). Catalysed by glucuronyl/N-acetylglucosaminyl transferase EXT1: 105325442, 117690299; glucuronyl/N-acetylglucosaminyl transferase EXT2: 105324710.
  G00165 + UDP-N-acetyl-D-glucosamine <=> G13062 + UDP (R10139, EC 2.4.1.224). Catalysed by glucuronyl/N-acetylglucosaminyl transferase EXT1: 105325442, 117690299; glucuronyl/N-acetylglucosaminyl transferase EXT2: 105324710.

[Other genes on the map]
  105324867: D-glucuronyl C5-epimerase B [K01793; EC 5.1.3.17]
  105329756: D-glucuronyl C5-epimerase B isoform X2 [K01793; EC 5.1.3.17]
  105324687: heparan sulfate 2-O-sulfotransferase 1 isoform X1 [K02513; EC 2.8.2.-]
  105332997: bifunctional heparan sulfate N-deacetylase/N-sulfotransferase 4 [K02577; EC 3.5.1.-, 2.8.2.8]
  105322388: heparan sulfate glucosamine 3-O-sulfotransferase 6 [K07809; EC 2.8.2.30]
  105338479: heparan-sulfate 6-O-sulfotransferase 2 [K08102; EC 2.8.2.-]
  105348490: heparan sulfate glucosamine 3-O-sulfotransferase 5 isoform X2 [K08104; EC 2.8.2.23]

[Modules complete in this genome]
  Glycosaminoglycan biosynthesis, linkage tetrasaccharide (M00057)
  Glycosaminoglycan biosynthesis, heparan sulfate backbone (M00059)
